# Pentose and glucuronate interconversions - Primulina tabacum
KEGG pathway ptab00040
Organism: Primulina tabacum (Eukaryotes > Plants > Eudicots > African violet family)
Genes are placed on KEGG's reference pathway by orthology. The organism may not use every step.
Only part of this genome's gene assignments is listed here.
Class: Metabolism > Carbohydrate metabolism

Pectin degradation (module M00081, partly present)
1. Pectin => Pectate. Pectin + n H2O <=> n Methanol + Pectate (R02362, EC 3.1.1.11). Catalysed by pectinesterase: 142527772, 142529012, 142540008, 142540103, 142545664, 142546117, 142547123, 142551125.
2. Pectate => Digalacturonate. Pectate + H2O <=> Digalacturonate + Pectate (R02360, EC 3.2.1.15). Catalysed by polygalacturonase: 142540878, 142544840, 142546727.
3. Digalacturonate => D-Galacturonate. Reaction R07413.

Further reactions
* D-Glucuronate <=> L-Gulonate. L-Gulonate + NADP+ <=> D-Glucuronate + NADPH + H+ (R01481, EC 1.1.1.2). Catalysed by alcohol dehydrogenase (NADP+): 142529907, 142544754.
* Xylitol <=> D-Xylulose. Xylitol + NAD+ <=> D-Xylulose + NADH + H+ (R01896, EC 1.1.1.14). Catalysed by L-iditol 2-dehydrogenase: 142530386.
* D-Glucuronate <=> D-Glucuronate 1-phosphate. ATP + D-Glucuronate <=> ADP + D-Glucuronate 1-phosphate (R01476, EC 2.7.1.43). Catalysed by glucuronokinase: 142549859.
* Pectate => D-Galacturonate. Pectate + H2O <=> D-Galacturonate + Pectate (R01982, EC 3.2.1.15). Catalysed by polygalacturonase: 142540878, 142544840, 142546727.
* Pectate => 4-(4-Deoxy-alpha-D-gluc-4-enuronosyl)-D-galacturonate. Pectate <=> 4-(4-Deoxy-alpha-D-gluc-4-enuronosyl)-D-galacturonate + Pectate (R02361, EC 4.2.2.2). Catalysed by pectate lyase: 142520610, 142523399, 142537084, 142540629, 142541287, 142542201, 142543484, 142543642, 142545767, 142546295, 142546562, 142547652, 142548087.
* D-Ribulose <=> D-Ribulose 5-phosphate. ATP + D-Ribulose <=> ADP + D-Ribulose 5-phosphate (R01526, EC 2.7.1.47). Catalysed by D-ribulokinase: 142530529; D-ribulokinase: 142531247.

Modules complete in this genome
* UDP-GlcA biosynthesis, myo-inositol => GlcA => UDP-GlcA (M00994)
